Organism: Citrus clementina
Source: MapMan bin assignment (PLAZA 5.0)

Genes assigned to this bin (2):
- Ciclev10033690m.g
- LOC18038896 (mucin-12)

MapMan bin: Cytoskeleton organisation > microtubular network > microtubule dynamics > microtubule (MT) plus-end-tracking > MT plus-end-tracking protein (GPT)
Identifier: 20.1.5.1.2
Parent bin: Cytoskeleton organisation > microtubular network > microtubule dynamics > microtubule (MT) plus-end-tracking
